Aminoacyl-tRNA synthetases in Candidatus Parcubacteria bacterium

Genome GCA_025999335.1 (Other_Bacteria); 21 of 26 orthologous groups present.

- AlaS, Alanyl-tRNA synthetase (COG0013; EC 6.1.1.7): KatS3mg097_170 (BCX15278.1, 428 aa)
- ArgS, Arginyl-tRNA synthetase (COG0018; EC 6.1.1.19): KatS3mg097_141 (BCX15249.1, 543 aa)
- AspS, Aspartyl-tRNA synthetase (COG0173; EC 6.1.1.12): KatS3mg097_490 (BCX15598.1, 469 aa)
- CysS, Cysteinyl-tRNA synthetase (COG0215; EC 6.1.1.16): KatS3mg097_313 (BCX15421.1, 459 aa)
- GatA, Asp-tRNAAsn/Glu-tRNAGln amidotransferase A subunit or related amidase (COG0154; EC 6.3.5.7): KatS3mg097_221 (BCX15329.1, 465 aa)
- GatB, Asp-tRNAAsn/Glu-tRNAGln amidotransferase B subunit (COG0064): KatS3mg097_028 (BCX15136.1, 498 aa)
- GatC, Asp-tRNAAsn/Glu-tRNAGln amidotransferase C subunit (COG0721): KatS3mg097_477 (BCX15585.1, 101 aa)
- GRS1, Glycyl-tRNA synthetase (COG0423; EC 6.1.1.14): KatS3mg097_457 (BCX15565.1, 446 aa)
- HisS, Histidyl-tRNA synthetase (COG0124; EC 6.1.1.21): KatS3mg097_240 (BCX15348.1, 421 aa)
- IleS, Isoleucyl-tRNA synthetase (COG0060; EC 6.1.1.5): KatS3mg097_117 (BCX15225.1, 1174 aa)
- LeuS, Leucyl-tRNA synthetase (COG0495; EC 6.1.1.4): KatS3mg097_348 (BCX15456.1, 831 aa)
- LysU, Lysyl-tRNA synthetase (class II) (COG1190; EC 6.1.1.6): KatS3mg097_171 (BCX15279.1, 482 aa)
- MetG, Methionyl-tRNA synthetase (COG0143; EC 6.1.1.10): KatS3mg097_231 (BCX15339.1, 554 aa)
- PheS, Phenylalanyl-tRNA synthetase alpha subunit (COG0016; EC 6.1.1.20): KatS3mg097_018 (BCX15126.1, 338 aa)
- PheT, Phenylalanyl-tRNA synthetase beta subunit (COG0072; EC 6.1.1.20): KatS3mg097_019 (BCX15127.1, 660 aa)
- ProS, Prolyl-tRNA synthetase (COG0442; EC 6.1.1.15): KatS3mg097_071 (BCX15179.1, 415 aa)
- SerS, Seryl-tRNA synthetase (COG0172; EC 6.1.1.11): KatS3mg097_177 (BCX15285.1, 419 aa)
- TrpS, Tryptophanyl-tRNA synthetase (COG0180; EC 6.1.1.2): KatS3mg097_391 (BCX15499.1, 324 aa)
- TyrS, Tyrosyl-tRNA synthetase (COG0162; EC 6.1.1.1): KatS3mg097_657 (BCX15765.1, 402 aa)
- ThrS, Threonyl-tRNA synthetase (COG0441; EC 6.1.1.3): KatS3mg097_419 (BCX15527.1, 600 aa)
- ValS, Valyl-tRNA synthetase (COG0525; EC 6.1.1.9): KatS3mg097_344 (BCX15452.1, 706 aa)
Not found in this genome: AsnS (COG0017), GlyS (COG0751), GlyQ (COG0752), LysS (COG1384), SepRS (COG2024)
